Glycine biosynthesis in Thermoanaerobacterium aotearoense SCUT27

Class: Amino-acid biosynthesis. Proteins placed by automatic annotation (unreviewed entries).

Sub-pathway: glycine from L-serine
Step 1 of 1: glycine hydroxymethyltransferase (EC 2.1.2.1). Genes: glyA (V518_2527, W9EC12)
  (6R)-5,10-methylene-5,6,7,8-tetrahydrofolate + glycine + H2O = (6S)-5,6,7,8-tetrahydrofolate + L-serine [RHEA:15481]
